A KEGG organism pathway
Organism: Xanthomonas dyei (Prokaryotes > Bacteria > other Gammaproteobacteria > Xanthomonas)
The steps and any description are KEGG's general ones. This genome's genes are matched to them by orthology.

## Reactions
- L-Glutamate => 2-Oxoglutarate. L-Glutamate + NAD+ + H2O <=> 2-Oxoglutarate + Ammonia + NADH + H+ (R00243, EC 1.4.1.2). Catalysed by glutamate dehydrogenase: NYR95_13675.
- Taurine => 5-L-Glutamyl-taurine. (5-L-Glutamyl)-peptide + Taurine <=> Peptide + 5-L-Glutamyl-taurine (R01687, EC 2.3.2.2). Catalysed by gamma-glutamyltranspeptidase / glutathione hydrolase: ggt (NYR95_01765), ggt (NYR95_13810).

This pathway is Taurine and hypotaurine metabolism - Xanthomonas dyei.
KEGG pathway xdy00430
Class: Metabolism > Metabolism of other amino acids
